Halobacillus_sp_CORRECTED (javiersolerasanchez/TFG_MicrobialCommunity): Exchange and demand reactions
Organism: Halobacillus sp. BAB-2008
125 reactions.

Boundary reactions, extracellular_0, both ways: Thyminose; Glycerol; BIOT; D-Ribose; Fumarate; L-Leucine; Amylotriose; Salicin; Adenosine; Thymidine; Arsenate; Na+; Cys-Gly; Cd2+; Maltose; Aminoethanol; 4-Hydroxy-benzylalcohol; L-Lactate; L-Valine; Co2+; D-Mannose; Ethylamine; L-Malate; L-Proline; N-Acetyl-D-glucosamine; Cytidine; (R)-3-Hydroxybutanoate; TRHL; Uracil; Galactinol; Cl-; Choline; Ursin; Vitamin B12; Menaquinone 7; Thiamin; XAN; Sorbitol; D-Mannitol; L-Isoleucine; Hg2+; BET; L-Methionine S-oxide; Ala-Leu; ala-L-Thr-L; L-alanylglycine; Ala-His; gly-asn-L; Gly-Gln; Ala-Gln; ala-L-glu-L; gly-asp-L; gly-pro-L; Stachyose; Deoxyinosine; L-methionine R-oxide; Dulcose; gly-glu-L; Gly-Met; met-L-ala-L; ala-L-asp-L; ARSENOBETAINE; Cu2+; L-Glutamine; L-Arginine; L-Methionine; Sulfate; fe3; Urea; Sucrose; D-Fructose; Fe2+; Maltohexaose; Ca2+; Ornithine; L-Tryptophan; H+; NH3; CO2; Butyro-betaine; crotonobetaine; H2O; O2; Phosphate; Cbl; D-Methionine; Mn2+; Zn2+; Glycine; L-Lysine; Succinate; L-Glutamate; Heme; D-Glucose; Spermidine; GLUM; Deoxyguanosine; Deoxycytidine; Uridine; Inosine; PAN; Mg; 4-Amino-2-methyl-5-diphosphomethylpyrimidine; ocdca; L-Arabinose; HYXN; Riboflavin; D-Lactate; Vitamin B12r; Arsenite; Ferrichrome; Pb; Deoxyadenosine; K+; Gly-Cys; Gly-Leu; Gly-Phe; Gly-Tyr; Phenylpropanoate; Deoxyuridine.
Boundary reactions, cytosol_0, enters the system: Protein biosynthesis; RNA transcription; DNA replication.
Boundary reactions, cytosol_0, both ways: Biomass; glycogen(n-1).